Organism: Halobacteroides halobius DSM 5150. Proteins placed by automatic annotation (unreviewed entries).

Member: acyl phosphate:glycerol-3-phosphate acyltransferase (EC 2.3.1.275). Genes: plsY (Halha_1591, L0KAY2)
  an acyl phosphate + sn-glycerol 3-phosphate = a 1-acyl-sn-glycero-3-phosphate + phosphate [RHEA:34075]
Member: phosphate acyltransferase (EC 2.3.1.274). Genes: plsX (Halha_1422, L0K7X7)
  a fatty acyl-[ACP] + phosphate = an acyl phosphate + holo-[ACP] [RHEA:42292]

Pathway: phospholipid metabolism (lipid metabolism) in Halobacteroides halobius DSM 5150.
